Organism: Panicum hallii
Source: MapMan bin assignment (PLAZA 5.0)

Genes assigned to this bin (13):
Pahal.1G409600, Pahal.1G409700, Pahal.2G170800, Pahal.2G289400, Pahal.2G289500, Pahal.2G289600, Pahal.4G016400, Pahal.4G058700, Pahal.5G182700, Pahal.6G235200, Pahal.6G235400, Pahal.7G135000, Pahal.7G341800

MapMan bin: Carbohydrate metabolism > starch metabolism > degradation > hydrolysis and phosphorolysis > amylase activities > alpha amylase
Identifier: 3.2.3.3.1.1
Parent bin: Carbohydrate metabolism > starch metabolism > degradation > hydrolysis and phosphorolysis > amylase activities
